# RNA processing > organelle machinery > RNA modification > C-to-U RNA editing > PPR-type RNA editing factor activities > RNA editing factor (PDM2)

Organism: Brassica napus
Source: MapMan bin assignment (PLAZA 5.0)

Genes assigned to this bin (2):
- A06p07690
- C05p09280

Identifier: 16.11.3.3.4.60
Parent bin: RNA processing > organelle machinery > RNA modification > C-to-U RNA editing > PPR-type RNA editing factor activities
